D-glucarate degradation in Steroidobacter agaridevorans

Class: Carbohydrate acid metabolism. Proteins placed by automatic annotation (unreviewed entries).

Sub-pathway: 2,5-dioxopentanoate from D-glucarate
Step 2 of 2: 5-dehydro-4-deoxyglucarate dehydratase (EC 4.2.1.41). Genes: GCM10011487_16120 (A0A829YAE8)
  5-dehydro-4-deoxy-D-glucarate + H(+) = 2,5-dioxopentanoate + CO2 + H2O [RHEA:24608]
